Protein ubiquitination in Maudiozyma barnettii

Class: Protein modification. Proteins placed by automatic annotation (unreviewed entries).

Other members. Genes: KABA2_02S01254 (A0A8H2VC97), KABA2_04S00506 (A0A8H2VEV1), KABA2_04S04356 (A0A8H2VFR6), KABA2_04S13332 (A0A8H2VGD2), KABA2_05S08690 (A0A8H2VGQ0), KABA2_07S03938 (A0A8H2VIA8), KABA2_11S03850 (A0A8H2VJC3), KABA2_13S00418 (A0A8H2VJS1), KABA2_03S05566 (A0A8H2ZFT1), KABA2_03S09790 (A0A8H2ZHI6), KABA2_06S08756 (A0A8H2ZI70), KABA2_05S00396 (A0A8H2ZIA9), KABA2_09S04114 (A0A8H2ZJY1), KABA2_10S02750 (A0A8H2ZK43)
